# Cell cycle organisation > mitosis and meiosis > meiotic recombination > meiotic crossover > FANCM-MHF DNA remodeling complex

Organism: Oropetium thomaeum
Source: MapMan bin assignment (PLAZA 5.0)

Cell cycle organisation > mitosis and meiosis > meiotic recombination > meiotic crossover > FANCM-MHF DNA remodeling complex > component MHF1 (1):
Ot_Chr6_g08754

Cell cycle organisation > mitosis and meiosis > meiotic recombination > meiotic crossover > FANCM-MHF DNA remodeling complex > component MHF2 (1):
Ot_Chr6_gn36852

Identifier: 13.3.5.5.4
Parent bin: Cell cycle organisation > mitosis and meiosis > meiotic recombination > meiotic crossover
Child terms with annotated genes: Cell cycle organisation > mitosis and meiosis > meiotic recombination > meiotic crossover > FANCM-MHF DNA remodeling complex > component MHF1 (1); Cell cycle organisation > mitosis and meiosis > meiotic recombination > meiotic crossover > FANCM-MHF DNA remodeling complex > component MHF2 (1)
